Amino Acid Metabolism in Dermatophilus congolensis DSM 44180 NBRC 105199
Subsystem of EMBL GEMs Dermatophilus congolensis DSM 44180 NBRC 105199, a genome-scale metabolic model of Dermatophilus congolensis DSM 44180 NBRC 105199. It holds 4 reactions and 5 genes.
The model file names no subsystems; reactions are grouped by the subsystem or pathway that their identifiers have in BiGG, VMH, KEGG or MetaCyc, so a group may be only a fragment of its pathway.

1. L-alanine dehydrogenase (ALAD_L), EC 1.4.1.1
   L-Alanine + H2O + Nicotinamide adenine dinucleotide -> H+ + Nicotinamide adenine dinucleotide - reduced + Ammonium + Pyruvate  (cytosol)
   Genes: ald [WP_028327320_1]

2. Pyridoxal-5-phosphate synthase (PLPS)
   Glyceraldehyde 3-phosphate + L-Glutamine + Alpha-D-Ribose 5-phosphate -> L-Glutamate + H+ + 3 H2O + Phosphate + Pyridoxal 5'-phosphate  (cytosol)
   Genes: pdxS [WP_028326213_1] and pdxT [WP_028326215_1]

3. Ornithine transacetylase (ORNTAC), EC 2.3.1.35
   N2-Acetyl-L-ornithine + L-Glutamate <-> N-Acetyl-L-glutamate + Ornithine  (cytosol)
   Genes: CKV89_RS10555 [WP_028326636_1]

4. PUTA3, EC 1.2.1.88
   L-Glutamate 5-semialdehyde + H2O + Nicotinamide adenine dinucleotide -> L-Glutamate + 2 H+ + Nicotinamide adenine dinucleotide - reduced  (cytosol)
   Genes: CKV89_RS03860 [WP_028327803_1]

Genes: ald, CKV89_RS10555, pdxS, pdxT, CKV89_RS03860